S-adenosyl-L-methionine biosynthesis in Acidiphilium multivorum AIU301

Class: Amino-acid biosynthesis. Proteins placed by automatic annotation (unreviewed entries).

Sub-pathway: S-adenosyl-L-methionine from L-methionine
Step 1 of 1: methionine adenosyltransferase (EC 2.5.1.6). Genes: metK (ACMV_08370, F0J5D5)
  L-methionine + ATP + H2O = S-adenosyl-L-methionine + phosphate + diphosphate [RHEA:21080]
